A KEGG organism pathway
Organism: Aspergillus fischeri (Eukaryotes > Fungi > Ascomycetes > Eurotiomycetes)
Projected from a reference pathway through KEGG orthologs, so not all of it need apply to this organism.

Reaction sequence 1
(1) L-Glutamate => L-Glutamyl 5-phosphate. ATP + L-Glutamate <=> ADP + L-Glutamyl 5-phosphate (R00239, EC 2.7.2.11). Catalysed by glutamate 5-kinase: NFIA_083310.
(2) L-Glutamyl 5-phosphate => L-Glutamate 5-semialdehyde. L-Glutamate 5-semialdehyde + Orthophosphate + NADP+ <=> L-Glutamyl 5-phosphate + NADPH + H+ (R03313, EC 1.2.1.41). Catalysed by glutamate-5-semialdehyde dehydrogenase: NFIA_083130.
(3) L-Glutamate 5-semialdehyde <=> (S)-1-Pyrroline-5-carboxylate. L-Glutamate 5-semialdehyde <=> (S)-1-Pyrroline-5-carboxylate + H2O (R03314). Non-enzymatic.
(4) (S)-1-Pyrroline-5-carboxylate <=> L-Proline. L-Proline + NADP+ <=> (S)-1-Pyrroline-5-carboxylate + NADPH + H+ (R01251, EC 1.5.1.2). Catalysed by pyrroline-5-carboxylate reductase: NFIA_003470, NFIA_072200.

Reaction sequence 2
(1) L-Arginine => L-Ornithine. L-Arginine + H2O <=> L-Ornithine + Urea (R00551, EC 3.5.3.1). Catalysed by arginase: NFIA_065870.
(2) L-Ornithine => Putrescine. L-Ornithine <=> Putrescine + CO2 (R00670, EC 4.1.1.17). Catalysed by ornithine decarboxylase: NFIA_099170, NFIA_101680, NFIA_108190.

Reaction sequence 3 (genes listed for only part of it)
(1) L-Ornithine <=> L-Glutamate 5-semialdehyde. L-Ornithine + 2-Oxoglutarate <=> L-Glutamate 5-semialdehyde + L-Glutamate (R00667, EC 2.6.1.13). Catalysed by ornithine--oxo-acid transaminase: NFIA_044270, NFIA_095910, NFIA_107030.
(2) L-Glutamate 5-semialdehyde <=> (S)-1-Pyrroline-5-carboxylate. L-Glutamate 5-semialdehyde <=> (S)-1-Pyrroline-5-carboxylate + H2O (R03314). Non-enzymatic.
(3) (S)-1-Pyrroline-5-carboxylate <=> L-Proline. L-Proline + NAD+ <=> (S)-1-Pyrroline-5-carboxylate + NADH + H+ (R01248, EC 1.5.1.2). Catalysed by pyrroline-5-carboxylate reductase: NFIA_003470, NFIA_072200. Alternatively: Reaction R01251 (NFIA_003470, NFIA_072200), as in step 4 of reaction sequence 1.
(4) L-Proline => (S)-1-Pyrroline-5-carboxylate. Reaction R01253. No gene is listed for this step.

Reaction sequence 4 (genes listed for only part of it)
(1) L-Arginine => Agmatine. Reaction R00566. No gene is listed for this step.
(2) Agmatine => Putrescine. Reaction R01157. No gene is listed for this step.
(3) New starting compound: S-Adenosyl-L-methionine => S-Adenosylmethioninamine. S-Adenosyl-L-methionine + H+ <=> S-Adenosylmethioninamine + CO2 (R00178, EC 4.1.1.50). Catalysed by S-adenosylmethionine decarboxylase: NFIA_038450.
(4) S-Adenosylmethioninamine + Putrescine => Spermidine. S-Adenosylmethioninamine + Putrescine <=> 5'-Methylthioadenosine + Spermidine (R01920, EC 2.5.1.16). Catalysed by spermidine synthase: NFIA_012010.

Further reactions
- N4-Acetylaminobutanal => 4-Acetamidobutanoate. N4-Acetylaminobutanal + NAD+ + H2O <=> 4-Acetamidobutanoate + NADH + H+ (R05050, EC 1.2.1.3). Catalysed by aldehyde dehydrogenase (NAD+): NFIA_032990, NFIA_041770, NFIA_057120, NFIA_095930, NFIA_107580, NFIA_113710.
- L-Glutamate 5-semialdehyde => L-Glutamate. L-Glutamate 5-semialdehyde + NADP+ + H2O <=> L-Glutamate + NADPH + H+ (R13148, EC 1.2.1.88). Catalysed by 1-pyrroline-5-carboxylate dehydrogenase: NFIA_054400.
- 4-Guanidinobutanamide => 4-Guanidinobutanoate. 4-Guanidinobutanamide + H2O <=> 4-Guanidinobutanoate + Ammonia (R03180, EC 3.5.1.4). Catalysed by amidase: NFIA_029220, NFIA_040910, NFIA_042100, NFIA_045270, NFIA_051580, NFIA_053700, NFIA_060280, NFIA_076760, NFIA_078180, NFIA_097980.
- Agmatine => N-Carbamoylputrescine. Agmatine + H2O <=> N-Carbamoylputrescine + Ammonia (R01416, EC 3.5.3.12). Catalysed by agmatine deiminase: NFIA_099150.
- 4-Aminobutyraldehyde => 4-Aminobutanoate. 4-Aminobutyraldehyde + NADP+ + H2O <=> 4-Aminobutanoate + NADPH + H+ (R01986, EC 1.2.1.3). Catalysed by aldehyde dehydrogenase (NAD+): NFIA_032990, NFIA_041770, NFIA_057120, NFIA_095930, NFIA_107580, NFIA_113710.
- 4-Aminobutyraldehyde => 4-Aminobutanoate. 4-Aminobutyraldehyde + NAD+ + H2O <=> 4-Aminobutanoate + NADH + H+ (R02549, EC 1.2.1.3). Catalysed by aldehyde dehydrogenase (NAD+): NFIA_032990, NFIA_041770, NFIA_057120, NFIA_095930, NFIA_107580, NFIA_113710.
- Spermidine => 4-Aminobutyraldehyde. Spermidine + Oxygen + H2O <=> 1,3-Diaminopropane + 4-Aminobutyraldehyde + Hydrogen peroxide (R01914, EC 1.5.3.14). Catalysed by polyamine oxidase: NFIA_050000, NFIA_077590.
- Spermine => Spermidine. Spermine + Oxygen + H2O <=> Spermidine + 3-Aminopropanal + Hydrogen peroxide (R09076, EC 1.5.3.16). Catalysed by polyamine oxidase: NFIA_050000, NFIA_077590.
- Creatinine => N-Methylhydantoin. Creatinine + H2O <=> N-Methylhydantoin + Ammonia (R02922, EC 3.5.4.21). Catalysed by cytosine/creatinine deaminase: NFIA_019690.
- L-Glutamate 5-semialdehyde => L-Glutamate. L-Glutamate 5-semialdehyde + NAD+ + H2O <=> L-Glutamate + NADH + H+ (R00245, EC 1.2.1.88). Catalysed by 1-pyrroline-5-carboxylate dehydrogenase: NFIA_054400.
- (S)-1-Pyrroline-5-carboxylate => L-Glutamate. (S)-1-Pyrroline-5-carboxylate + NAD+ + 2 H2O <=> L-Glutamate + NADH + H+ (R00707, EC 1.2.1.88). Catalysed by 1-pyrroline-5-carboxylate dehydrogenase: NFIA_054400.
- L-Proline => Hydroxyproline. L-Proline + 2-Oxoglutarate + Oxygen <=> Hydroxyproline + Succinate + CO2 (R01252, EC 1.14.11.2). Catalysed by prolyl 4-hydroxylase: NFIA_065320.
- L-1-Pyrroline-3-hydroxy-5-carboxylate => Hydroxyproline. Hydroxyproline + NAD+ <=> L-1-Pyrroline-3-hydroxy-5-carboxylate + NADH + H+ (R03291, EC 1.5.1.2). Catalysed by pyrroline-5-carboxylate reductase: NFIA_003470, NFIA_072200.
- L-1-Pyrroline-3-hydroxy-5-carboxylate => Hydroxyproline. Hydroxyproline + NADP+ <=> L-1-Pyrroline-3-hydroxy-5-carboxylate + NADPH + H+ (R03293, EC 1.5.1.2). Catalysed by pyrroline-5-carboxylate reductase: NFIA_003470, NFIA_072200.
- L-4-Hydroxyglutamate semialdehyde => L-erythro-4-Hydroxyglutamate. L-erythro-4-Hydroxyglutamate + NADH + H+ <=> L-4-Hydroxyglutamate semialdehyde + NAD+ + H2O (R05051, EC 1.2.1.88). Catalysed by 1-pyrroline-5-carboxylate dehydrogenase: NFIA_054400.
- L-erythro-4-Hydroxyglutamate => (4R)-4-Hydroxy-2-oxoglutarate. L-erythro-4-Hydroxyglutamate + 2-Oxoglutarate <=> (4R)-4-Hydroxy-2-oxoglutarate + L-Glutamate (R05052, EC 2.6.1.1). Catalysed by aspartate aminotransferase, cytoplasmic: NFIA_020570, NFIA_032250, NFIA_043390, NFIA_048770, NFIA_085130; aspartate aminotransferase, mitochondrial: NFIA_105660.
- (4R)-4-Hydroxy-2-oxoglutarate => Glyoxylate + Pyruvate. (4R)-4-Hydroxy-2-oxoglutarate <=> Pyruvate + Glyoxylate (R00471, EC 4.1.3.16). Catalysed by 4-hydroxy-2-oxoglutarate aldolase: NFIA_033530, NFIA_089760, NFIA_097850, NFIA_107490.
- L-1-Pyrroline-3-hydroxy-5-carboxylate => L-erythro-4-Hydroxyglutamate. L-1-Pyrroline-3-hydroxy-5-carboxylate + NAD+ + 2 H2O <=> L-erythro-4-Hydroxyglutamate + NADH + H+ (R04444, EC 1.2.1.88). Catalysed by 1-pyrroline-5-carboxylate dehydrogenase: NFIA_054400.
- L-1-Pyrroline-3-hydroxy-5-carboxylate => L-erythro-4-Hydroxyglutamate. L-1-Pyrroline-3-hydroxy-5-carboxylate + NADP+ + 2 H2O <=> L-erythro-4-Hydroxyglutamate + NADPH + H+ (R04445, EC 1.2.1.88). Catalysed by 1-pyrroline-5-carboxylate dehydrogenase: NFIA_054400.
- D-Proline => 1-Pyrroline-2-carboxylate. D-Proline + Oxygen <=> 1-Pyrroline-2-carboxylate + Hydrogen peroxide (R02894, EC 1.4.3.3). Catalysed by D-amino-acid oxidase: NFIA_004660, NFIA_073030, NFIA_075980.
- trans-3-Hydroxy-L-proline => 1-Pyrroline-2-carboxylate. trans-3-Hydroxy-L-proline <=> 1-Pyrroline-2-carboxylate + H2O (R04374, EC 4.2.1.77). Catalysed by trans-L-3-hydroxyproline dehydratase: NFIA_040120.
- cis-3-Hydroxy-L-proline => 1-Pyrroline-2-carboxylate. cis-3-Hydroxy-L-proline <=> 1-Pyrroline-2-carboxylate + H2O (R11625, EC 4.2.1.171). Catalysed by cis-L-3-hydroxyproline dehydratase: NFIA_047620.

Other genes on the map
- NFIA_073850: agmatinase, putative [K25365; EC 3.5.3.7, 3.5.3.10]
- NFIA_082470: agmatinase, putative [K25365; EC 3.5.3.7, 3.5.3.10]

Compounds on the reference map, across all species
Peptide; S-Adenosyl-L-methionine; Pyruvate; L-Glutamate; Glyoxylate; L-Arginine; L-Ornithine; Urea; Putrescine; L-Proline; Agmatine; Sarcosine; p-Coumaroyl-CoA; Creatine; Spermidine; 4-Aminobutanoate; Feruloyl-CoA; 5-Aminopentanoate; N-Carbamoylputrescine; L-Aspartate 4-semialdehyde; Nitric oxide; 4-Aminobutyraldehyde; Guanidinoacetate; Spermine; D-Proline; Creatinine; Homocarnosine; 1,3-Diaminopropane; 4-Guanidinobutanoate; N-Carbamoylsarcosine; 5-Amino-2-oxopentanoic acid; S-Adenosylmethioninamine; Hydroxyproline; L-Glutamate 5-semialdehyde; N-Acetyl-L-glutamate 5-semialdehyde; Nopaline; Phosphocreatine; N-Methylhydantoin; 4-Guanidinobutanal; N-Acetylputrescine; 4-Acetamidobutanoate; 4-Guanidinobutanamide; Phosphoguanidinoacetate; L-Glutamyl 5-phosphate; N2-Succinyl-L-arginine; Norspermidine; N2-Succinyl-L-ornithine; 1-Pyrroline-2-carboxylate; 5-Guanidino-2-oxopentanoate; (S)-1-Pyrroline-5-carboxylate; Octopine; L-1-Pyrroline-3-hydroxy-5-carboxylate; trans-3-Hydroxy-L-proline; N-Succinyl-L-glutamate; N-Succinyl-L-glutamate 5-semialdehyde; N(omega)-Hydroxyarginine; N4-Acetylaminobutanal; L-4-Hydroxyglutamate semialdehyde; L-Arginine phosphate; (4R)-4-Hydroxy-2-oxoglutarate; L-erythro-4-Hydroxyglutamate; Feruloylputrescine; gamma-L-Glutamylputrescine; gamma-Glutamyl-gamma-aminobutyraldehyde; 4-(L-gamma-Glutamylamino)butanoate; Carboxyspermidine; Carboxynorspermidine; p-Coumaroylputrescine; cis-3-Hydroxy-L-proline

This pathway is Arginine and proline metabolism - Aspergillus fischeri.
KEGG pathway nfi00330
Class: Metabolism > Amino acid metabolism

Modules complete in this genome
- Polyamine biosynthesis, arginine => ornithine => putrescine (M00134)
- Proline biosynthesis, glutamate => proline (M00015)

Related pathways
- Citrate cycle (TCA cycle); Arginine biosynthesis; Alanine, aspartate and glutamate metabolism; Glycine, serine and threonine metabolism; Cysteine and methionine metabolism; Lysine degradation; beta-Alanine metabolism; D-Amino acid metabolism; Glutathione metabolism; Glyoxylate and dicarboxylate metabolism; Butanoate metabolism; Pantothenate and CoA biosynthesis
